External stimuli response > salinity > SOS (Salt Overly Sensitive) signalling pathway > SOS3-SOS2 signalling > protein kinase (SOS2)
Populus trichocarpa, MapMan bin assignment (PLAZA 5.0)

Identifier: 26.6.1.1.2
Parent bin: External stimuli response > salinity > SOS (Salt Overly Sensitive) signalling pathway > SOS3-SOS2 signalling

Genes assigned to this bin (3):
- LOC7461837 (CBL-interacting serine/threonine-protein kinase 8)
- LOC7470095 (CBL-interacting serine/threonine-protein kinase 24)
- LOC7474692 (CBL-interacting serine/threonine-protein kinase 24)
